Path2Models BMID000000141690: Zeatin biosynthesis
Organism: Photorhabdus luminescens subsp. laumondii (strain TT01)
1 reaction and 1 gene.
The model assigns no subsystems; reactions are grouped by the KEGG pathway of their KEGG reaction, so a group may be only a fragment of its pathway. Arrows are two-way because the pipeline did not curate directions.

reaction | equation | compartment | EC | gene rule | PMID
delta2-isopentenyl-diphosphate:tRNA isopentenyltransferase | Dimethylallyl diphosphate + polynucleotide ⇌ diphosphate(3-) + tRNA containing 6-isopentenyladenosine | intracellular | 2.5.1.75, 2.5.1.8 | plu4582 | -